Organism: Allobranchiibius huperziae. Proteins placed by automatic annotation (unreviewed entries).

Member: galactokinase (EC 2.7.1.6). Genes: galK (HNR15_001482, A0A853DEX4)
  alpha-D-galactose + ATP = alpha-D-galactose 1-phosphate + ADP + H(+) [RHEA:13553]
Member: UDP-glucose--hexose-1-phosphate uridylyltransferase (EC 2.7.7.12). Genes: HNR15_001481 (A0A853DC83)
  alpha-D-galactose 1-phosphate + UDP-alpha-D-glucose = alpha-D-glucose 1-phosphate + UDP-alpha-D-galactose [RHEA:13989]
Member: UDP-glucose 4-epimerase (EC 5.1.3.2). Genes: HNR15_000167 (A0A853DDP0)
  UDP-alpha-D-glucose = UDP-alpha-D-galactose [RHEA:22168]

Pathway: galactose metabolism (carbohydrate metabolism) in Allobranchiibius huperziae.
